Pathway: Peroxisome - Pseudomonas tolaasii
KEGG pathway ptol04146
Organism: Pseudomonas tolaasii (Prokaryotes > Bacteria > other Gammaproteobacteria > Pseudomonas)
Genes are placed on KEGG's reference pathway by orthology. The organism may not use every step.
Only part of this genome's gene assignments is listed here.
Class: Cellular Processes > Transport and catabolism

Peroxisomes are essential organelles that play a key role in redox signalling and lipid homeostasis. They contribute to many crucial metabolic processes such as fatty acid oxidation, biosynthesis of ether lipids and free radical detoxification. The biogenesis of peroxisomes starts with the early peroxins PEX3, PEX16 and PEX19 and proceeds via several steps. The import of membrane proteins into peroxisomes needs PEX19 for recognition, targeting and insertion via docking at PEX3. Matrix proteins in the cytosol are recognized by peroxisomal targeting signals (PTS) and transported to the docking complex at the peroxisomal membrane. Peroxisomes' deficiencies lead to severe and often fatal inherited peroxisomal disorders (PD). PDs are usually classified in two groups. The first group is disorders of peroxisome biogenesis which include Zellweger syndrome, and the second group is single peroxisomal enzyme deficiencies.

Genes
icd (I7845_17605): NADP-dependent isocitrate dehydrogenase [K00031; EC 1.1.1.42]
I7845_17610: NADP-dependent isocitrate dehydrogenase [K00031; EC 1.1.1.42]
I7845_07010: hydroxymethylglutaryl-CoA lyase [K01640; EC 4.1.3.4]
I7845_18320: hydroxymethylglutaryl-CoA lyase [K01640; EC 4.1.3.4]
I7845_08995: AMP-binding protein [K01897; EC 6.2.1.3]
I7845_12715: AMP-binding protein [K01897; EC 6.2.1.3]
I7845_22645: long-chain-fatty-acid--CoA ligase [K01897; EC 6.2.1.3]
nudC (I7845_15800): NAD+ diphosphatase [K03426; EC 3.6.1.22]
katE (I7845_00365): catalase HPII [K03781; EC 1.11.1.6]
I7845_17835: catalase family peroxidase [K03781; EC 1.11.1.6]
I7845_22980: catalase family peroxidase [K03781; EC 1.11.1.6]
katB (I7845_25080): catalase KatB [K03781; EC 1.11.1.6]
